Butanoate metabolism in Aneurinibacillus migulanus

Class: Lipid metabolism. Proteins placed by automatic annotation (unreviewed entries).

Other members. Genes: AF333_00385 (A0A0D1X9C6), AF333_02170 (A0A0D1XN98), AF333_18575 (A0A0D1YFQ7)
